Protein modification > phosphorylation > CMGC protein kinase superfamily > CDK protein kinase families > protein kinase (CDKB)
Eragrostis curvula, MapMan bin assignment (PLAZA 5.0)

Identifier: 18.4.3.1.2
Parent bin: Protein modification > phosphorylation > CMGC protein kinase superfamily > CDK protein kinase families

Genes assigned to this bin (2):
- EJB05_02015
- EJB05_29839
